Organism: Ostreococcus lucimarinus
Source: MapMan bin assignment (Mercator4 X4, Ensembl Plants 39)

Genes assigned to this bin (1):
- Dsp (Dual specificity phosphatase, probable)

MapMan bin: Carbohydrate metabolism > starch metabolism > degradation > dephosphorylation > LSF2-type phosphoglucan phosphatase
Identifier: 3.2.2.2.2
Parent bin: Carbohydrate metabolism > starch metabolism > degradation > dephosphorylation
